A KEGG organism pathway
Organism: Acidithiobacillus sibiricus A1 (Prokaryotes > Bacteria > other Pseudomonadota > Acidithiobacillales)
Projected from a reference pathway through KEGG orthologs, so not all of it need apply to this organism.
Only part of this genome's gene assignments is listed here.

## Reactions
  GDP-mannose => GDP-4-dehydro-6-deoxy-D-mannose. GDP-mannose <=> GDP-4-dehydro-6-deoxy-D-mannose + H2O (R00888, EC 4.2.1.47). Catalysed by GDPmannose 4,6-dehydratase: gmd (R4T48_00305).
  N-Acetyl-alpha-D-glucosamine 1-phosphate => UDP-N-acetyl-alpha-D-glucosamine. UTP + N-Acetyl-alpha-D-glucosamine 1-phosphate <=> Diphosphate + UDP-N-acetyl-alpha-D-glucosamine (R00416, EC 2.7.7.23). Catalysed by bifunctional UDP-N-acetylglucosamine pyrophosphorylase / glucosamine-1-phosphate N-acetyltransferase: glmU (R4T48_10310).

Name of this pathway: O-Antigen nucleotide sugar biosynthesis - Acidithiobacillus sibiricus A1
KEGG pathway asib00541
Class: Metabolism > Glycan biosynthesis and metabolism

## Modules complete in this genome
  GDP-6-deoxy-Tal biosynthesis, GDP-Man => GDP-6-deoxy-Tal (M01019)
